Organism: Sneathiella aquimaris 216LB-ZA1-12, genome GCF_026409565.1 (Alphaproteobacteria); 12 of 12 orthologous groups of one pathway present.

- ArgA, N-acetylglutamate synthase (COG1246; EC 2.3.1.1): OIR97_RS07245 (WP_169544904.1, 161 aa), OIR97_RS10245 (WP_169545536.1, 309 aa), OIR97_RS12320 (WP_169546008.1, 289 aa)
- ArgJ, Glutamate N-acetyltransferase (ornithine transacetylase) (COG1364; EC 2.3.1.1;EC 2.3.1.35): OIR97_RS03705 (WP_169546327.1, 410 aa)
- ArgB, N-acetylglutamate kinase (COG0548; EC 2.7.2.8): OIR97_RS16405 (WP_181017834.1, 301 aa)
- ArgC, N-acetyl-gamma-glutamylphosphate reductase (COG0002; EC 1.2.1.38): OIR97_RS07255 (WP_169544906.1, 353 aa)
- ArgD, Acetylornithine aminotransferase (COG0160; EC 2.6.1.11): OIR97_RS12335 (WP_169546010.1, 467 aa)
- ArgD, Acetylornithine aminotransferase (COG4992; EC 2.6.1.11;EC 2.6.1.17): OIR97_RS16450 (WP_169543304.1, 390 aa), OIR97_RS17095 (WP_169543424.1, 389 aa)
- ArgE, Acetylornithine deacetylase (COG0624; EC 3.5.1.16): OIR97_RS01560 (WP_169543973.1, 467 aa), OIR97_RS09505 (WP_169545407.1, 411 aa), OIR97_RS11815 (WP_169545917.1, 388 aa), OIR97_RS13445 (WP_169542781.1, 394 aa), OIR97_RS16100 (WP_169543246.1, 486 aa), OIR97_RS16435 (WP_219821575.1, 389 aa), OIR97_RS16455 (WP_169543305.1, 409 aa), OIR97_RS16750 (WP_219821581.1, 438 aa)
- CarA, Carbamoylphosphate synthase small subunit (COG0505; EC 6.3.5.5): OIR97_RS14820 (WP_169543018.1, 391 aa)
- CarB, Carbamoylphosphate synthase large subunit (COG0458; EC 6.3.5.5): OIR97_RS14825 (WP_169543019.1, 1074 aa)
- ArgF, Ornithine carbamoyltransferase (COG0078; EC 2.1.3.3): OIR97_RS17090 (WP_181017838.1, 311 aa)
- ArgG, Argininosuccinate synthase (COG0137; EC 6.3.4.5): OIR97_RS03195 (WP_169546232.1, 402 aa)
- ArgH, Argininosuccinate lyase (COG0165; EC 4.3.2.1): OIR97_RS17445 (WP_169543486.1, 464 aa)

Pathway or system: Arginine biosynthesis.
